DNAJB9: predicted functional interactions
Reactome functional interaction network. Organism: Homo sapiens.

DNAJB9 has a predicted functional interaction (classifier score) with BCAP31 (0.89), DNAJC3 (0.96), ECPAS (0.91), EDEM1 (0.94), EDEM2 (0.90), EDEM3 (0.89), HSPA5 (0.93), HYOU1 (0.92), MBTPS1 (0.91), PDIA6 (0.93).